DTDP-L-rhamnose biosynthesis in Pseudomonas linyingensis

Class: Carbohydrate biosynthesis. Proteins placed by automatic annotation (unreviewed entries).

Member: dTDP-4-dehydrorhamnose 3,5-epimerase (EC 5.1.3.13). Genes: SAMN05216201_106116 (A0A1H6XLQ8)
  dTDP-4-dehydro-6-deoxy-alpha-D-glucose = dTDP-4-dehydro-beta-L-rhamnose [RHEA:16969]
Member: dTDP-4-dehydrorhamnose reductase (EC 1.1.1.133). Genes: SAMN05216201_10234 (A0A1H6TCT8), SAMN05216201_102341 (A0A1H6TRW3), SAMN05216201_104174 (A0A1H6VRY9), SAMN05216201_106115 (A0A1H6X9D3)
  dTDP-beta-L-rhamnose + NADP(+) = dTDP-4-dehydro-beta-L-rhamnose + NADPH + H(+) [RHEA:21796]
